Organism: Microbacterium lushaniae. Proteins placed by automatic annotation (unreviewed entries).

Member: glycerol-3-phosphate dehydrogenase [NAD(P)(+)] (EC 1.1.1.94); glycerol-3-phosphate dehydrogenase (NAD(+)) (EC 1.1.1.8). Genes: gpsA (F6J85_10100, A0A5J6L476)
  sn-glycerol 3-phosphate + NAD(+) = dihydroxyacetone phosphate + NADH + H(+) [RHEA:11092]
  sn-glycerol 3-phosphate + NADP(+) = dihydroxyacetone phosphate + NADPH + H(+) [RHEA:11096]

Pathway: glycerophospholipid metabolism (membrane lipid metabolism) in Microbacterium lushaniae.
